Galactose metabolism in Thiocapsa roseopersicina

Class: Carbohydrate metabolism. Proteins placed by automatic annotation (unreviewed entries).

Member: UDP-glucose 4-epimerase (EC 5.1.3.2). Genes: SAMN05421783_101429 (A0A1H2QUG2), SAMN05421783_1164 (A0A1H2ZIH9)
  UDP-alpha-D-glucose = UDP-alpha-D-galactose [RHEA:22168]
